# Protein modification > glycosylation > O-linked glycosylation > hydroxyproline O-linked glycosylation > hydroxyproline-O-arabinosyltransferase (HPAT)

Organism: Olea europaea
Source: MapMan bin assignment (PLAZA 5.0)

Genes assigned to this bin (6):
- Oeu049526.1
- Oeu041995.3
- Oeu038921.1
- Oeu035365.1
- Oeu010891.1
- Oeu016696.2

Identifier: 18.1.2.1.1
Parent bin: Protein modification > glycosylation > O-linked glycosylation > hydroxyproline O-linked glycosylation
